EMBL GEMs Bacillus gobiensis FJAT 4402: Methionine Metabolism
Organism: Bacillus gobiensis FJAT 4402
19 reactions and 14 genes.
The model file names no subsystems; reactions are grouped by the subsystem or pathway that their identifiers have in BiGG, VMH, KEGG or MetaCyc, so a group may be only a fragment of its pathway.

1. 1 2 dihydroxy 3 keto 5 methylthiopentene dioxygenase  2 keto 4 methylthiobutyrate (DKMD2K)
   O2 + 1 2 dihydroxy 3 keto 5 methylthiopentene => Formate + 2-keto-4-methylthiobutyrate  (cytosol)
   Genes: WP_053604908.1

2. Homoserine O trans acetylase (HSERTA), EC 2.3.1.31
   Acetyl-CoA + L-Homoserine <=> CoA + O Acetyl L homoserine  (cytosol)
   Genes: WP_053602296.1 or WP_053604426.1

3. O acetylhomoserine  thiol  lyase (AHSERL2), EC 2.5.1.49
   Hydrogen sulfide + O Acetyl L homoserine => Acetate + H+ + L-Homocysteine  (cytosol)
   Genes: WP_053602296.1

4. Homocysteine S-methyltransferase (HCYSMT), EC 2.1.1.10
   S-Adenosyl-L-methionine + L-Homocysteine => S-Adenosyl-L-homocysteine + H+ + L-Methionine  (cytosol)
   Genes: WP_053601998.1

5. S-adenosylhomocysteine nucleosidase (AHCYSNS), EC 3.2.2.9
   S-Adenosyl-L-homocysteine + H2O => Adenine + S-Ribosyl-L-homocysteine  (cytosol)
   Genes: WP_053603556.1

6. S-ribosylhomocysteine cleavage enzyme (RHCCE), EC 4.4.1.21
   S-Ribosyl-L-homocysteine => 4,5-dihydroxy-2,3-pentanedione + L-Homocysteine  (cytosol)
   Genes: WP_053603875.1

7. 4,5-dihydroxy-2,3-pentanedione cyclization (spontaneous) (DHPTDCs)
   4,5-dihydroxy-2,3-pentanedione => H2O + 4-hydroxy-5-methyl-3(2H)-furanone  (cytosol)
   Genes: none (spontaneous)

8. Methionine synthase (METS), EC 2.1.1.13
   5-Methyltetrahydrofolate + L-Homocysteine => H+ + L-Methionine + 5,6,7,8-Tetrahydrofolate  (cytosol)
   Genes: WP_053602440.1 or WP_053602578.1

9. Methionine adenosyltransferase (METAT), EC 2.5.1.6
   ATP + H2O + L-Methionine => S-Adenosyl-L-methionine + Phosphate + Diphosphate  (cytosol)
   Genes: WP_053603868.1

10. Cytosine 5 methyltransferase (CYTOM), EC 2.1.1.37
   S-Adenosyl-L-methionine + Cytosine <=> S-Adenosyl-L-homocysteine + H+ + 5-Methylcytosine  (cytosol)

11. Methionine g lyase (METGL), EC 4.4.1.11
   H2O + L-Methionine => 2-Oxobutanoate + Ammonium + Methanethiol  (cytosol)
   Genes: WP_053604828.1

12. METS (METS_1), EC 2.1.1.13
   5-Methyltetrahydrofolate + L-Homocysteine => L-Methionine + 5,6,7,8-Tetrahydrofolate  (cytosol)
   Genes: WP_053602440.1

13. Homoserine O-succinyltransferase (HSST), EC 2.3.1.46
   L-Homoserine + Succinyl-CoA => CoA + O-Succinyl-L-homoserine  (cytosol)
   Genes: WP_053603111.1

14. O-succinylhomoserine lyase (L-cysteine) (SHSL1), EC 2.5.1.48
   L-Cysteine + O-Succinyl-L-homoserine => L-Cystathionine + H+ + Succinate  (cytosol)
   Genes: WP_053602051.1 or WP_053602296.1

15. Cystathionine g lyase (CYSTGL), EC 4.4.1.1
   L-Cystathionine + H2O => 2-Oxobutanoate + L-Cysteine + Ammonium  (cytosol)
   Genes: WP_053602051.1

16. Cystathionine b-lyase (CYSTL), EC 4.4.1.8
   L-Cystathionine + H2O => L-Homocysteine + Ammonium + Pyruvate  (cytosol)
   Genes: WP_053603972.1

17. O succinylhomoserine lyase  H2S (SHSL2), EC 2.5.1.-, 2.5.1.48
   Hydrogen sulfide + O-Succinyl-L-homoserine => L-Homocysteine + Succinate  (cytosol)
   Genes: WP_053602521.1

18. O-succinylhomoserine lyase (H2S) (SHSL2r), EC 2.5.1.48
   Hydrogen sulfide + O-Succinyl-L-homoserine => H+ + L-Homocysteine + Succinate  (cytosol)
   Genes: WP_053602051.1 or WP_053602296.1

19. O succinylhomoserine lyase  elimination   reversible (SHSL4r), EC 4.2.99.9
   H2O + O-Succinyl-L-homoserine => 2-Oxobutanoate + H+ + Ammonium + Succinate  (cytosol)
   Genes: WP_053602051.1 or WP_053602521.1